Glycolysis in Planktothrix serta PCC 8927

Class: Carbohydrate degradation. Proteins placed by automatic annotation (unreviewed entries).

Sub-pathway: D-glyceraldehyde 3-phosphate and glycerone phosphate from D-glucose
Step 2 of 4: glucose-6-phosphate isomerase (EC 5.3.1.9). Genes: pgi (PL8927_900195, A0A7Z9C1E9)
  alpha-D-glucose 6-phosphate = beta-D-fructose 6-phosphate [RHEA:11816]
Step 3 of 4: 6-phosphofructokinase (EC 2.7.1.11). Genes: pfkA (PL8927_550140, A0A7Z9DXS2), pfkA (PL8927_380107, A0A7Z9DZL4)
  beta-D-fructose 6-phosphate + ATP = beta-D-fructose 1,6-bisphosphate + ADP + H(+) [RHEA:16109]
Step 4 of 4: fructose-bisphosphate aldolase (EC 4.1.2.13). Genes: fda (PL8927_600339, A0A7Z9DZW0)
  beta-D-fructose 1,6-bisphosphate = D-glyceraldehyde 3-phosphate + dihydroxyacetone phosphate [RHEA:14729]

Sub-pathway: D-glyceraldehyde 3-phosphate from glycerone phosphate
Step 1 of 1: triose-phosphate isomerase (EC 5.3.1.1). Genes: tpiA (PL8927_130002, A0A7Z9BEN4)
  D-glyceraldehyde 3-phosphate = dihydroxyacetone phosphate [RHEA:18585]

Sub-pathway: pyruvate from D-glyceraldehyde 3-phosphate
Step 2 of 5: phosphoglycerate kinase (EC 2.7.2.3). Genes: pgk (PL8927_790139, A0A7Z9E574)
  (2R)-3-phosphoglycerate + ATP = (2R)-3-phospho-glyceroyl phosphate + ADP [RHEA:14801]
Step 3 of 5: phosphoglycerate mutase (2,3-diphosphoglycerate-dependent) (EC 5.4.2.11); phosphoglycerate mutase (2,3-diphosphoglycerate-independent) (EC 5.4.2.12). Genes: gpmI (PL8927_710094, A0A7Z9E1I6)
  (2R)-2-phosphoglycerate = (2R)-3-phosphoglycerate [RHEA:15901]
Step 4 of 5: phosphopyruvate hydratase (EC 4.2.1.11). Genes: eno (PL8927_880036, A0A7Z9C4N7)
  (2R)-2-phosphoglycerate = phosphoenolpyruvate + H2O [RHEA:10164]
Step 5 of 5: pyruvate kinase (EC 2.7.1.40). Genes: pyk (PL8927_550166, A0A7Z9BLC7), pyk (PL8927_270136, A0A7Z9BP75)
  pyruvate + ATP = phosphoenolpyruvate + ADP + H(+) [RHEA:18157]
